A KEGG organism pathway
Organism: Nitrosomonas eutropha (Prokaryotes > Bacteria > Betaproteobacteria > Nitrosomonas)
The steps and any description are KEGG's general ones. This genome's genes are matched to them by orthology.

Genes:
  Neut_0351: Polyphosphate kinase [K00937; EC 2.7.4.1]
  Neut_2157: 3' exoribonuclease [K00962; EC 2.7.7.8]
  Neut_2296: poly(A) polymerase [K00970; EC 2.7.7.19]
  Neut_2482: enolase [K01689; EC 4.2.1.11]
  Neut_2479: transcription termination factor Rho [K03628]
  Neut_2523: ATP-dependent DNA helicase RecQ [K03654; EC 5.6.2.4]
  Neut_0961: RNA-binding protein Hfq [K03666]
  Neut_0412: chaperone protein DnaK [K04043]
  Neut_0206: chaperonin GroEL [K04077; EC 5.6.1.7]
  Neut_1707: RNAse E [K08300; EC 3.1.26.12]
  Neut_1248: putative (di)nucleoside polyphosphate hydrolase [K08311; EC 3.6.1.-]
  Neut_1668: DEAD/DEAH box helicase domain protein [K11927; EC 5.6.2.7]
  Neut_1619: RNAse R [K12573; EC 3.1.13.1]

This pathway is RNA degradation - Nitrosomonas eutropha.
KEGG pathway net03018
Class: Genetic Information Processing > Folding, sorting and degradation
